Organism: Zymomonas mobilis subsp. mobilis ZM4 = ATCC 31821. Proteins placed by automatic annotation (unreviewed entries).

Member: cellulose synthase (UDP-forming) (EC 2.4.1.12). Genes: ZMO1083 (Q5NNK3)
  [(1->4)-beta-D-glucosyl](n) + UDP-alpha-D-glucose = [(1->4)-beta-D-glucosyl](n+1) + UDP + H(+) [RHEA:19929]
Other members. Genes: ZMO1085 (Q5NNK1), ZMO1084 (Q5NNK2)

Pathway: bacterial cellulose biosynthesis (glycan metabolism) in Zymomonas mobilis subsp. mobilis ZM4 = ATCC 31821.
